A KEGG organism pathway
Organism: Chlamydia felis Fe/C-56 (Prokaryotes > Bacteria > Chlamydiota > Chlamydia)
The steps and any description are KEGG's general ones. This genome's genes are matched to them by orthology.

Reactions:
- D-Alanine => D-Alanyl-D-alanine. ATP + 2 D-Alanine <=> ADP + Orthophosphate + D-Alanyl-D-alanine (R01150, EC 6.3.2.4). Catalysed by D-alanine-D-alanine ligase: mudD (CF0153).
- D-Glutamate => UDP-N-acetylmuramoyl-L-alanyl-D-glutamate. ATP + UDP-N-acetylmuramoyl-L-alanine + D-Glutamate <=> ADP + Orthophosphate + UDP-N-acetylmuramoyl-L-alanyl-D-glutamate (R02783, EC 6.3.2.9). Catalysed by UDP-N-acetylmuramoylalanine--D-glutamate ligase: murD (CF0149).
- LL-2,6-Diaminoheptanedioate <=> meso-2,6-Diaminoheptanedioate (R02735, EC 5.1.1.7). Catalysed by diaminopimelate epimerase: dapF (CF0780).

Name of this pathway: D-Amino acid metabolism - Chlamydia felis Fe/C-56
KEGG pathway cfe00470
Class: Metabolism > Metabolism of other amino acids
